Pathway: Glutathione metabolism - Halobacillus halophilus
KEGG pathway hhd00480
Organism: Halobacillus halophilus (Prokaryotes > Bacteria > Bacilli > Halobacillus)
Derived from the reference map by orthology, which does not show that the pathway is active here.
Class: Metabolism > Metabolism of other amino acids

## Reactions
- 5-Oxoproline => L-Glutamate. ATP + 5-Oxoproline + 2 H2O <=> ADP + Orthophosphate + L-Glutamate (R00251, EC 3.5.2.9). Catalysed by 5-oxoprolinase (ATP-hydrolysing) subunit A: ycsF (HBHAL_1813).
- Glutathione => Cys-Gly + L-Glutamate. Glutathione + H2O <=> Cys-Gly + L-Glutamate (R00494, EC 3.4.19.13). Catalysed by gamma-glutamyltranspeptidase / glutathione hydrolase: HBHAL_1775, capD2 (HBHAL_4055), capD1 (HBHAL_4230).
- Glutathione + L-Amino acid => (5-L-Glutamyl)-L-amino acid + Cys-Gly. Glutathione + L-Amino acid <=> Cys-Gly + (5-L-Glutamyl)-L-amino acid (R01262, EC 2.3.2.2). Catalysed by gamma-glutamyltranspeptidase / glutathione hydrolase: HBHAL_1775, capD2, capD1.
- R-S-Glutathione => R-S-Cysteinylglycine + L-Glutamate. R-S-Glutathione + H2O <=> R-S-Cysteinylglycine + L-Glutamate (R03916, EC 2.3.2.2). Catalysed by gamma-glutamyltranspeptidase / glutathione hydrolase: HBHAL_1775, capD2, capD1.
- NADP+ => NADPH. Isocitrate + NADP+ <=> 2-Oxoglutarate + CO2 + NADPH + H+ (R00267, EC 1.1.1.42). Catalysed by isocitrate dehydrogenase: citC (HBHAL_3758).
- NADP+ => NADPH. 6-Phospho-D-gluconate + NADP+ <=> D-Ribulose 5-phosphate + CO2 + NADPH + H+ (R01528, EC 1.1.1.44). Catalysed by 6-phosphogluconate dehydrogenase: gnd (HBHAL_4511).
- Putrescine => Spermidine. S-Adenosylmethioninamine + Putrescine <=> 5'-Methylthioadenosine + Spermidine (R01920, EC 2.5.1.16). Catalysed by spermidine synthase: speE1 (HBHAL_3775), speE2 (HBHAL_4650).
- Cadaverine => Aminopropylcadaverine. S-Adenosylmethioninamine + Cadaverine <=> 5'-Methylthioadenosine + Aminopropylcadaverine (R08359, EC 2.5.1.16). Catalysed by spermidine synthase: speE1, speE2.
